Organism: Rattus norvegicus (translated from human by orthology)
Modification: phosphorylation
Evidence: text mining, prediction, high-throughput screens or automatic expansion of pathway diagrams; not curated as such by hand; the effect may be indirect

Proteins and sites reported downstream:
1. Egfr: Thr679 [REACH; PMID 26465157]
2. Hdac5: Ser83 [REACH, Sparser; PMID 24219103]; Ser322 [REACH, Sparser; PMID 20495562, 24219103]
3. Irs1: Ser302 [REACH; PMID 22227580]
4. Jun: Ser63 [Sparser; PMID 20082306]
5. Kat7: Thr98 [REACH; PMID 33014433]; Thr332 [REACH; PMID 33014433]
6. Map2k4: Thr259 [REACH; PMID 20082306]
7. Mtor: Ser2448 [Sparser; PMID 31819177]
8. Nos1: Ser1412 [REACH, RLIMS-P, Sparser; PMID 24740233]
9. Nos3: Ser1178 [REACH, Sparser; PMID 24740233]
10. Pak4: Ser99 [REACH, Sparser; PMID 23841590, 26068882]; Ser476 [REACH; PMID 23841590]
11. Prkaa2: Ser491 [RLIMS-P; PMID 26797128]
12. Rabep1: Ser407 [Sparser; PMID 22975325]
13. Ssh1: Ser920 [REACH; PMID 19329994]
14. Vasp: Ser154 [REACH, Sparser; PMID 23846685, 24401601, 28051168]; Ser318 [REACH, Sparser; PMID 23846685, 24401601]
15. XP+008764065: Ser178 [Sparser; PMID 21680539]

Upstream protein: Pkd1